A KEGG organism pathway
Organism: Staphylococcus ratti (Prokaryotes > Bacteria > Bacilli > Staphylococcus)
Genes are placed on KEGG's reference pathway by orthology. The organism may not use every step.

[Reactions]
  (S)-3-Hydroxyhexadecanoyl-CoA <=> 3-Oxopalmitoyl-CoA. (S)-3-Hydroxyhexadecanoyl-CoA + NAD+ <=> 3-Oxopalmitoyl-CoA + NADH + H+ (R04737, EC 1.1.1.35). Catalysed by 3-hydroxyacyl-CoA dehydrogenase: LN051_00805.
  3-Oxopalmitoyl-CoA <=> Tetradecanoyl-CoA + Acetyl-CoA. Tetradecanoyl-CoA + Acetyl-CoA <=> CoA + 3-Oxopalmitoyl-CoA (R03991, EC 2.3.1.16). Catalysed by acetyl-CoA acyltransferase: LN051_00800.
  (S)-3-Hydroxytetradecanoyl-CoA <=> 3-Oxotetradecanoyl-CoA. (S)-3-Hydroxytetradecanoyl-CoA + NAD+ <=> 3-Oxotetradecanoyl-CoA + NADH (R04739, EC 1.1.1.35). Catalysed by 3-hydroxyacyl-CoA dehydrogenase: LN051_00805.
  3-Oxotetradecanoyl-CoA <=> Lauroyl-CoA + Acetyl-CoA. Lauroyl-CoA + Acetyl-CoA <=> CoA + 3-Oxotetradecanoyl-CoA (R03858, EC 2.3.1.16). Catalysed by acetyl-CoA acyltransferase: LN051_00800.
  (S)-3-Hydroxydodecanoyl-CoA <=> 3-Oxododecanoyl-CoA. (S)-3-Hydroxydodecanoyl-CoA + NAD+ <=> 3-Oxododecanoyl-CoA + NADH + H+ (R04741, EC 1.1.1.35). Catalysed by 3-hydroxyacyl-CoA dehydrogenase: LN051_00805.
  3-Oxododecanoyl-CoA <=> Decanoyl-CoA + Acetyl-CoA. Decanoyl-CoA + Acetyl-CoA <=> CoA + 3-Oxododecanoyl-CoA (R04742, EC 2.3.1.16). Catalysed by acetyl-CoA acyltransferase: LN051_00800.
  (S)-Hydroxydecanoyl-CoA <=> 3-Oxodecanoyl-CoA. (S)-Hydroxydecanoyl-CoA + NAD+ <=> 3-Oxodecanoyl-CoA + NADH + H+ (R04743, EC 1.1.1.35). Catalysed by 3-hydroxyacyl-CoA dehydrogenase: LN051_00805.
  3-Oxodecanoyl-CoA <=> Octanoyl-CoA + Acetyl-CoA. Octanoyl-CoA + Acetyl-CoA <=> CoA + 3-Oxodecanoyl-CoA (R03778, EC 2.3.1.16). Catalysed by acetyl-CoA acyltransferase: LN051_00800.
  (S)-3-Hydroxyoctanoyl-CoA <=> 3-Oxooctanoyl-CoA. (S)-3-Hydroxyoctanoyl-CoA + NAD+ <=> 3-Oxooctanoyl-CoA + NADH + H+ (R04745, EC 1.1.1.35). Catalysed by 3-hydroxyacyl-CoA dehydrogenase: LN051_00805.
  3-Oxooctanoyl-CoA <=> Hexanoyl-CoA + Acetyl-CoA. Hexanoyl-CoA + Acetyl-CoA <=> CoA + 3-Oxooctanoyl-CoA (R04747, EC 2.3.1.16). Catalysed by acetyl-CoA acyltransferase: LN051_00800.
  (S)-Hydroxyhexanoyl-CoA <=> 3-Oxohexanoyl-CoA. (S)-Hydroxyhexanoyl-CoA + NAD+ <=> 3-Oxohexanoyl-CoA + NADH + H+ (R04748, EC 1.1.1.35). Catalysed by 3-hydroxyacyl-CoA dehydrogenase: LN051_00805.
  3-Oxohexanoyl-CoA <=> Butanoyl-CoA + Acetyl-CoA. Acetyl-CoA + Butanoyl-CoA <=> CoA + 3-Oxohexanoyl-CoA (R01177, EC 2.3.1.16, 2.3.1.9). Catalysed by acetyl-CoA C-acetyltransferase: LN051_10070; acetyl-CoA acyltransferase: LN051_00800.
  (S)-3-Hydroxybutanoyl-CoA <=> Acetoacetyl-CoA. (S)-3-Hydroxybutanoyl-CoA + NAD+ <=> Acetoacetyl-CoA + NADH + H+ (R01975, EC 1.1.1.35). Catalysed by 3-hydroxyacyl-CoA dehydrogenase: LN051_00805.
  Acetoacetyl-CoA <=> Acetyl-CoA. 2 Acetyl-CoA <=> CoA + Acetoacetyl-CoA (R00238, EC 2.3.1.16, 2.3.1.9). Catalysed by acetyl-CoA C-acetyltransferase: LN051_10070; acetyl-CoA acyltransferase: LN051_00800.
  Hexadecanoic acid <=> Palmitoyl-CoA. ATP + Hexadecanoic acid + CoA <=> AMP + Palmitoyl-CoA + Diphosphate (R01280, EC 6.2.1.3). Catalysed by long-chain-fatty-acid---CoA ligase: LN051_00815.
  Glutaryl-CoA => Crotonoyl-CoA. Glutaryl-CoA + FAD <=> FADH2 + Crotonoyl-CoA + CO2 (R02487, EC 1.3.8.6). Catalysed by glutaryl-CoA dehydrogenase: LN051_00810.
  Primary alcohol <=> Aldehyde. Primary alcohol + NAD+ <=> Aldehyde + NADH + H+ (R00623, EC 1.1.1.1). Catalysed by alcohol dehydrogenase: LN051_02040.
  Aldehyde <=> Fatty acid. Aldehyde + NAD+ + H2O <=> Fatty acid + NADH + H+ (R00631, EC 1.2.1.3). Catalysed by aldehyde dehydrogenase (NAD+): LN051_03175.

[Compounds on the reference map, across all species]
CoA; Acetyl-CoA; Aldehyde; Butanoyl-CoA; Palmitoyl-CoA; Fatty acid; Primary alcohol; Acyl-carrier protein; Hexadecanoic acid; Acetoacetyl-CoA; Reduced rubredoxin; Oxidized rubredoxin; Glutarate; Hexadecanal; Glutaryl-CoA; Long-chain fatty acid; 1-Hexadecanol; Crotonoyl-CoA; (S)-3-Hydroxybutanoyl-CoA; Alkane; Lauroyl-CoA; Octanoyl-CoA; Tetradecanoyl-CoA; L-Palmitoylcarnitine; 2-trans-Dodecenoyl-CoA; omega-Hydroxy fatty acid; (R)-3-Hydroxybutanoyl-CoA; alpha-Hydroxy fatty acid; (S)-3-Hydroxyhexadecanoyl-CoA; 3-Oxopalmitoyl-CoA; (S)-3-Hydroxytetradecanoyl-CoA; 3-Oxotetradecanoyl-CoA; (S)-3-Hydroxydodecanoyl-CoA; 3-Oxododecanoyl-CoA; (S)-Hydroxydecanoyl-CoA; 3-Oxodecanoyl-CoA; (S)-3-Hydroxyoctanoyl-CoA; 3-Oxooctanoyl-CoA; (S)-Hydroxyhexanoyl-CoA; 3-Oxohexanoyl-CoA; Hexanoyl-CoA; trans-Hex-2-enoyl-CoA; trans-Hexadec-2-enoyl-CoA; trans-Tetradec-2-enoyl-CoA; Decanoyl-CoA; trans-Dec-2-enoyl-CoA; trans-Oct-2-enoyl-CoA; trans,cis-Lauro-2,6-dienoyl-CoA; cis,cis-3,6-Dodecadienoyl-CoA; Long-chain acyl-[acyl-carrier protein]

Name of this pathway: Fatty acid degradation - Staphylococcus ratti
KEGG pathway srai00071
Class: Metabolism > Lipid metabolism

[Modules complete in this genome]
  beta-Oxidation, acyl-CoA synthesis (M00086)

[Related pathways]
  Citrate cycle (TCA cycle); Fatty acid biosynthesis; Glycerolipid metabolism; Glyoxylate and dicarboxylate metabolism; Butanoate metabolism
